A KEGG organism pathway
Organism: Arachidicoccus soli (Prokaryotes > Bacteria > Bacteroidota > Arachidicoccus)
Projected from a reference pathway through KEGG orthologs, so not all of it need apply to this organism.

## Reaction sequence 1 (genes listed for only part of it)
1. L-Glutamate => N-Acetyl-L-glutamate. Reaction R00259. No gene is listed for this step.
2. N-Acetyl-L-glutamate => N-Acetyl-L-glutamate 5-phosphate. ATP + N-Acetyl-L-glutamate <=> ADP + N-Acetyl-L-glutamate 5-phosphate (R02649, EC 2.7.2.8). Catalysed by acetylglutamate kinase: argB (D6B99_01480).
3. N-Acetyl-L-glutamate 5-phosphate => N-Acetyl-L-glutamate 5-semialdehyde. N-Acetyl-L-glutamate 5-semialdehyde + Orthophosphate + NADP+ <=> N-Acetyl-L-glutamate 5-phosphate + NADPH + H+ (R03443, EC 1.2.1.38). Catalysed by N-acetyl-gamma-glutamyl-phosphate reductase: D6B99_01500.
4. N-Acetyl-L-glutamate 5-semialdehyde => N-Acetylornithine. N-Acetylornithine + 2-Oxoglutarate <=> N-Acetyl-L-glutamate 5-semialdehyde + L-Glutamate (R02283, EC 2.6.1.11). Catalysed by acetylornithine/N-succinyldiaminopimelate aminotransferase: D6B99_01495.
5. N-Acetylornithine + Carbamoyl phosphate => N-Acetyl-L-citrulline. Reaction R07245. No gene is listed for this step.
6. N-Acetyl-L-citrulline => L-Citrulline. N-Acetyl-L-citrulline + H2O <=> Acetate + L-Citrulline (R09107, EC 3.5.1.16). Catalysed by acetylornithine deacetylase: D6B99_01475.
7. L-Citrulline + L-Aspartate => N-(L-Arginino)succinate. ATP + L-Citrulline + L-Aspartate <=> AMP + Diphosphate + N-(L-Arginino)succinate (R01954, EC 6.3.4.5). Catalysed by argininosuccinate synthase: argG (D6B99_01505).
8. N-(L-Arginino)succinate => L-Arginine + Fumarate. N-(L-Arginino)succinate <=> Fumarate + L-Arginine (R01086, EC 4.3.2.1). Catalysed by argininosuccinate lyase: argH (D6B99_01465).

## Reaction sequence 2 (genes listed for only part of it)
1. Ammonia => L-Glutamine. ATP + L-Glutamate + Ammonia <=> ADP + Orthophosphate + L-Glutamine (R00253, EC 6.3.1.2). Catalysed by glutamine synthetase: D6B99_16660.
2. L-Glutamine => Carbamoyl phosphate. 2 ATP + L-Glutamine + HCO3- + H2O <=> 2 ADP + Orthophosphate + L-Glutamate + Carbamoyl phosphate (R00575, EC 6.3.5.5). Catalysed by carbamoyl-phosphate synthase large subunit: D6B99_11025, D6B99_04535; carbamoyl-phosphate synthase small subunit: D6B99_12800.
3. Carbamoyl phosphate => L-Citrulline. Reaction R01398. No gene is listed for this step.
4. L-Citrulline => N-(L-Arginino)succinate. Reaction R01954 (argG), as in step 7 of reaction sequence 1.
5. N-(L-Arginino)succinate => L-Arginine. Reaction R01086 (argH), as in step 8 of reaction sequence 1.
6. L-Arginine => CO2 + Ammonia. Reaction R13308. No gene is listed for this step.

## Further reactions
* N-Acetylornithine => L-Ornithine. N-Acetylornithine + H2O <=> Acetate + L-Ornithine (R00669, EC 3.5.1.16). Catalysed by acetylornithine deacetylase: D6B99_01475.
* L-Glutamate <=> Ammonia. L-Glutamate + NAD+ + H2O <=> 2-Oxoglutarate + Ammonia + NADH + H+ (R00243, EC 1.4.1.3). Catalysed by glutamate dehydrogenase (NAD(P)+): D6B99_10345.
* L-Glutamate <=> Ammonia. L-Glutamate + NADP+ + H2O <=> 2-Oxoglutarate + Ammonia + NADPH + H+ (R00248, EC 1.4.1.3). Catalysed by glutamate dehydrogenase (NAD(P)+): D6B99_10345.
* L-Arginine <=> L-Citrulline. L-Arginine + H2O <=> L-Citrulline + Ammonia (R00552, EC 3.5.3.6). Catalysed by arginine deiminase: D6B99_00240.
* L-Glutamine => Ammonia. L-Glutamine + H2O <=> L-Glutamate + Ammonia (R00256, EC 3.5.1.2, 6.3.5.5). Catalysed by carbamoyl-phosphate synthase large subunit: D6B99_11025, D6B99_04535; carbamoyl-phosphate synthase small subunit: D6B99_12800; phosphoribosylformylglycinamidine synthase subunit PurQ / glutaminase: purQ (D6B99_14175).
* 2-Oxoglutarate => L-Glutamate. L-Aspartate + 2-Oxoglutarate <=> Oxaloacetate + L-Glutamate (R00355, EC 2.6.1.1). Catalysed by aspartate aminotransferase: D6B99_14095, D6B99_00205.

This pathway is Arginine biosynthesis - Arachidicoccus soli.
KEGG pathway ark00220
Class: Metabolism > Amino acid metabolism
